soybean saponin I biosynthesis

Organism: Brassica rapa FPsc
Source: Brapa_fpscCyc enzyme list, placed on PMN pathways by enzyme name (computationally predicted pathway/genome database)

Steps:
1. (3S)-2,3-epoxy-2,3-dihydrosqualene => β-amyrin (EC 5.4.99.39; RXN-7570)
   enzyme: beta-amyrin synthase, encoded by Brara.F01156, Brara.G03625, Brara.G02103, Brara.G03624, Brara.I04562
2. β-amyrin + a reduced two electron carrier + dioxygen => 24-hydroxy-β-amyrin + an oxidized electron carrier + H2O (EC 1.14.99.43; RXN-8082)
   no enzyme is linked to this step in the database
3. H+ + 24-hydroxy-β-amyrin + NADPH + dioxygen => soyasapogenol B + NADP+ + H2O (EC 1.14.13; RXN-8085)
   no enzyme is linked to this step in the database
4. H+ + β-amyrin + NADPH + dioxygen => sophoradiol + NADP+ + H2O (EC 1.14.13; RXN-8083)
   no enzyme is linked to this step in the database
   follows step 1
5. sophoradiol + a reduced two electron carrier + dioxygen => soyasapogenol B + an oxidized electron carrier + H2O (EC 1.14.99.43; RXN-8084)
   no enzyme is linked to this step in the database
6. UDP-α-D-glucuronate + soyasapogenol B => H+ + UDP + soyasapogenol B-3-O-β-glucuronide (EC 2.4.1.262; RXN-8086)
   no enzyme is linked to this step in the database
   follows step 3
7. UDP-α-D-galactose + soyasapogenol B-3-O-β-glucuronide => H+ + UDP + soyasaponin III (EC 2.4.1.272; RXN-12319)
   no enzyme is linked to this step in the database
8. UDP-β-L-rhamnose + soyasaponin III => H+ + UDP + soyasaponin I (EC 2.4.1.273; RXN-12320)
   enzyme: soyasaponin III rhamnosyltransferase, encoded by Brara.E01762, Brara.I02539, Brara.I00824

Genes (8): Brara.F01156, Brara.G03625, Brara.G02103, Brara.G03624, Brara.I04562, Brara.E01762, Brara.I02539, Brara.I00824

Identifier: PWY-5203
Pathway class: Triterpenoid Biosynthesis
Linked pathways: (3S)-2,3-epoxy-2,3-dihydrosqualene -> α-amyrin biosynthesis -> lupeol biosynthesis -> epoxysqualene biosynthesis
Evidence in the reference record: computational

Summary (from the reference record of this pathway):
General background: Saponins are glycosides of triterpenoid (this pathway) or steroidal aglycones (phytosterol biosynthesis (plants)) with a varying number of sugar side chains. Saponins are especially enriched in plant epidermal cells forming a protective surfactant that forms a soapy froth when mixed with water [PMID 12188349]. Found among a wide variety of plants legumes constitute a major source of saponins [PMID 12644640]. The saponins isolated from soybean and other legumes, also referred to as soyasaponins, are derived from triterpenoid aglycones such as soyasapogenol A, B, E, medicagenic acid, hederagenin and bayogenin which have been identified through metabolic profiling [PMID 11830145]. Saponins possess a number of biological activities that have been intensively investigated over the last few decades. Extracts of plants rich on saponins have been demonstrated to have allelopathic, antiflammatory, hemolytic, cholesterol lowering [PMID 10540988] and anticancer properties [PMID 15134504] but are also known to reduce the digestibility in ruminants [PMID 8726748] [PMID 10552705] and to be generally toxic to cold blooded animals and insects. The diversity in conjugation of saponins increases the biological activity of those compounds compared to their aglycone (sapogenin) complements [PMID 11344312]. In addition, saponin has been successfully tested as a cleaning agent for remediation of heavy metal contaminated soils [PMID 12365835]. However, the physiological significance of saponins in plants remains poorly understood and requires further research. About the pathway: The first committed step in the biosynthesis of triterpenoid saponins is the cyclization of 2,3-oxidosqualene, a common intermediate in the biosynthesis of terpenoids that marks both a branching point for phytosterols and triterpenoid biosyntheses [PMID 11510484] and primary (sterols) and secondary (triterpenoids) metabolism [PMID 9746369]. The reaction is carried out by a specific oxidosqualene cyclase (OSC), i.e. β-amyrin synthase (bAS) that catalyzes the formation of β-amyrin and is inducible upon treatment with methyljasmonate [PMID 12721381]. β-amyrin is the central compound that represents another branch point in the saponin biosynthesis and can be converted into at least five different triterpenoid aglycones in legumes [PMID 12492844].The cyclization of 2,3-oxidosqualene can generate more than 80 different skeleton types leading to tetra- and pentacyclic compounds via multiple (8-10) asymmetric centres in one single enzymatic step [PMID 14751299]. That clearly indicates the high stereospecificity of the enzyme involved in a series of intermediate reactions which mechanism has been thoroughly investigated [PMID 9746369]. The further decoration of β-amyrin towards the synthesis of soyasaponins involves hydroxylation and glycosylation reactions. In analogy to a series of similar oxidative reactions involved in the biosynthesis of brassinosteroids (brassinosteroid biosynthesis I, brassinosteroid biosynthesis II) the involvement of cytochrome P450 dependent monooxygenases have been expected for the formation of soysaponin [PMID 12644640] [PMID 14751299]. Just recently the characterization of a 24-hydroxylase being able to hydroxylate both β-amyrin to form olean-12-ene-3beta,24-diol and sophoradiol to generate soyasapogenol B has been reported [PMID 16478469]. The other steps of the pathway (C-22-hydroxylation) leading to soyasapogenol and/or relevant intermediates are also anticipated to be carried out by cytochrome P450's. The remaining reaction of the pathway concerns the attachment of glucuronic acid to the sapogenin leading to the formation of soyasapogenol B-3-O-β-glucuronide, the first step in a series of glycosylations that have not yet been experimentally distinguished. The catalyzing enzyme UDP-glucuronic acid:soyasapogenol glucuronosyltransferase (UGASGT) has been isolated from Glycine max and remains so far the only characterized glycosylation enzyme in the saponin biosynthesis [PMID 12172845].
